Fatty acid biosynthesis in Novosphingobium umbonatum

Class: Lipid metabolism. Proteins placed by automatic annotation (unreviewed entries).

Member: enoyl-[acyl-carrier-protein] reductase (NADH) (EC 1.3.1.9). Genes: fabI (EOE18_09605, A0A3S2UU27), fabI (EOE18_11810, A0A3S2V607)
  a 2,3-saturated acyl-[ACP] + NAD(+) = a (2E)-enoyl-[ACP] + NADH + H(+) [RHEA:10240]
Member: beta-ketoacyl-[acyl-carrier-protein] synthase III (EC 2.3.1.180). Genes: fabH (EOE18_05890, A0A3S2Y953)
  malonyl-[ACP] + acetyl-CoA + H(+) = 3-oxobutanoyl-[ACP] + CO2 + CoA [RHEA:12080]
Member: 3-oxoacyl-[acyl-carrier-protein] reductase (EC 1.1.1.100). Genes: fabG (EOE18_13550, A0A437N233)
  a (3R)-hydroxyacyl-[ACP] + NADP(+) = a 3-oxoacyl-[ACP] + NADPH + H(+) [RHEA:17397]
Member: beta-ketoacyl-[acyl-carrier-protein] synthase I (EC 2.3.1.41); beta-ketoacyl-[acyl-carrier-protein] synthase II (EC 2.3.1.179). Genes: fabF (EOE18_14050, A0A3S2VRR0)
  a fatty acyl-[ACP] + malonyl-[ACP] + H(+) = a 3-oxoacyl-[ACP] + holo-[ACP] + CO2 [RHEA:22836]
  (9Z)-hexadecenoyl-[ACP] + malonyl-[ACP] + H(+) = 3-oxo-(11Z)-octadecenoyl-[ACP] + holo-[ACP] + CO2 [RHEA:55040]
Other members. Genes: EOE18_17050 (A0A437MXF5), acpP (EOE18_14045, A0A437N221)
